Organism: Trichophyton equinum CBS 127.97. Proteins placed by automatic annotation (unreviewed entries).

Sub-pathway: (R)-pantoate from 3-methyl-2-oxobutanoate
Step 1 of 2: 3-methyl-2-oxobutanoate hydroxymethyltransferase (EC 2.1.2.11). Genes: TEQG_02787 (F2PPD7)
  (6R)-5,10-methylene-5,6,7,8-tetrahydrofolate + 3-methyl-2-oxobutanoate + H2O = 2-dehydropantoate + (6S)-5,6,7,8-tetrahydrofolate [RHEA:11824]

Sub-pathway: (R)-pantothenate from (R)-pantoate and beta-alanine
Step 1 of 1: pantoate--beta-alanine ligase (AMP-forming) (EC 6.3.2.1). Genes: TEQG_01332 (F2PK75)
  (R)-pantoate + beta-alanine + ATP = (R)-pantothenate + AMP + diphosphate + H(+) [RHEA:10912]

Pathway: (R)-pantothenate biosynthesis (cofactor biosynthesis) in Trichophyton equinum CBS 127.97.
